Hydrolases: acting on acid anhydrides (EC 3.6) in the metabolic network rhea_ALIF1 of Aliivibrio fischeri (strain ATCC 700601 / ES114) (Vibrio fischeri)

- guanosine-5'-triphosphate,3'-diphosphate diphosphatase: guanosine 3',5'-bis(diphosphate) + H(+) + phosphate <=> guanosine 3'-diphosphate 5'-triphosphate + H2O [generic compartment 1]. Genes: gppA. EC 3.6.1.40
- UDP-2,3-diacylglucosamine diphosphatase: UMP + 2 H(+) + 2-N,3-O-bis[(3R)-3-hydroxytetradecanoyl]-alpha-D-glucosaminyl 1-phosphate <=> UDP-2-N,3-O-bis[(3R)-3-hydroxytetradecanoyl]-alpha-D-glucosamine + H2O [generic compartment 1]. Genes: lpxH. EC 3.6.1.54
- ADP + H(+) + phosphate <=> ATP + H2O [generic compartment 1]. Genes: rhlB or ruvB. EC 3.6.4.13
- acylphosphatase: an acyl phosphate + H2O <=> a carboxylate + phosphate [generic compartment 1]. Genes: yccX. EC 3.6.1.7
- inosine/xanthosine triphosphatase: XTP + H2O <=> H(+) + XDP + phosphate [generic compartment 1]. Genes: yjjX. EC 3.6.1.73
- elongation factor 4: GDP + H(+) + phosphate <=> GTP + H2O [generic compartment 1]. Genes: lepA. EC 3.6.5.n1
- nucleotide diphosphatase: UTP + H2O <=> diphosphate + UMP + H(+) [generic compartment 1]. Genes: VF_RS01875. EC 3.6.1.9
- inosine/xanthosine triphosphatase: ITP + H2O <=> IDP + H(+) + phosphate [generic compartment 1]. Genes: yjjX. EC 3.6.1.73
- bis(5'-nucleosyl)-tetraphosphatase (symmetrical): P(1),P(4)-bis(5'-adenosyl) tetraphosphate + H2O <=> 2 ADP + 2 H(+) [generic compartment 1]. Genes: apaH. EC 3.6.1.41
- undecaprenyl-diphosphate phosphatase: di-trans,octa-cis-undecaprenyl diphosphate + H2O <=> di-trans,octa-cis-undecaprenyl phosphate + H(+) + phosphate [generic compartment 1]. Genes: VF_RS11670. EC 3.6.1.27
- nucleotide diphosphatase: diphosphate + H(+) + dTMP <=> dTTP + H2O [generic compartment 1]. Genes: VF_RS01875. EC 3.6.1.9
